Organism: Physcomitrium patens
Source: MapMan bin assignment (PLAZA 5.0)

Genes assigned to this bin (4):
- LOC112283934 (succinate-semialdehyde dehydrogenase, mitochondrial)
- Pp3c26_10950
- Pp3c26_10958
- Pp3s58_320

MapMan bin: Amino acid metabolism > degradation > gamma-aminobutyrate (GABA) > succinate formation > NAD-dependent succinic semialdehyde dehydrogenase
Identifier: 4.2.2.2.1
Parent bin: Amino acid metabolism > degradation > gamma-aminobutyrate (GABA) > succinate formation
